Methylglyoxal degradation in Aquimixticola soesokkakensis

Class: Secondary metabolite metabolism. Proteins placed by automatic annotation (unreviewed entries).

Sub-pathway: (R)-lactate from methylglyoxal
Step 2 of 2: hydroxyacylglutathione hydrolase (EC 3.1.2.6). Genes: gloB (AQS8620_00515, A0A1Y5RLP0)
  an S-(2-hydroxyacyl)glutathione + H2O = a 2-hydroxy carboxylate + glutathione + H(+) [RHEA:21864]
